Organism: Hoyosella subflava DQS3-9A1, genome GCF_000214175.1 (Actinomycetota); 7 of 8 orthologous groups of one pathway present.

- UbiE, Ubiquinone/menaquinone biosynthesis C-methylase UbiE/MenG (COG2226): AS9A_RS01060 (WP_013805028.1, 265 aa), AS9A_RS01885 (WP_013805198.1, 236 aa), AS9A_RS04160 (WP_013805659.1, 200 aa), AS9A_RS05185 (WP_013805873.1, 282 aa), AS9A_RS07175 (WP_237707940.1, 248 aa), AS9A_RS07665 (WP_013806384.1, 241 aa), AS9A_RS11025 (WP_237707912.1, 219 aa), AS9A_RS11835 (WP_013807254.1, 218 aa), AS9A_RS13550 (WP_013807614.1, 279 aa), AS9A_RS13640 (WP_013807632.1, 264 aa), AS9A_RS13965 (WP_013807699.1, 247 aa), AS9A_RS14770 (WP_013807864.1, 264 aa), AS9A_RS15535 (WP_085930648.1, 338 aa), AS9A_RS16055 (WP_013808137.1, 296 aa), AS9A_RS17650 (WP_013808471.1, 359 aa), AS9A_RS17785 (WP_148262503.1, 243 aa), AS9A_RS19850 (WP_013808933.1, 216 aa), AS9A_RS20260 (WP_013809018.1, 205 aa), AS9A_RS20610 (WP_013809092.1, 304 aa)
- CypX, Cytochrome P450 (COG2124; EC 1.14.14.46): AS9A_RS04675 (WP_013805766.1, 408 aa), AS9A_RS10910 (WP_013807055.1, 414 aa), AS9A_RS11525 (WP_013807187.1, 412 aa), AS9A_RS13525 (WP_013807609.1, 462 aa), AS9A_RS13785 (WP_013807660.1, 388 aa), AS9A_RS14055 (WP_013807718.1, 414 aa), AS9A_RS14105 (WP_013807730.1, 486 aa), AS9A_RS14410 (WP_013807791.1, 439 aa), AS9A_RS15445 (WP_049793748.1, 454 aa), AS9A_RS20505 (WP_049793806.1, 446 aa), AS9A_RS20545 (WP_013809078.1, 398 aa), AS9A_RS23790 (WP_041450873.1, 409 aa)
  a C2-C8-saturated long-chain fatty acyl-[ACP] + 2 reduced [flavodoxin] + 3 O2 = 6-carboxyhexanoyl-[ACP] + a fatty aldehyde + 2 oxidized [flavodoxin] + 3 H2O + 3 H(+)
- BioF, 7-keto-8-aminopelargonate synthetase (COG0156; EC 2.3.1.47): AS9A_RS06700 (WP_013806187.1, 380 aa)
  6-carboxyhexanoyl-[ACP] + L-alanine + H(+) = (8S)-8-amino-7-oxononanoate + holo-[ACP] + CO2
- BioA, Adenosylmethionine-8-amino-7-oxononanoate aminotransferase (COG0161; EC 2.6.1.62): AS9A_RS06695 (WP_041451622.1, 438 aa)
  (8S)-8-amino-7-oxononanoate + S-adenosyl-L-methionine = S-adenosyl-4-methylsulfanyl-2-oxobutanoate + (7R,8S)-7,8-diammoniononanoate
- BioD, Dethiobiotin synthetase (COG0132; EC 6.3.3.3): AS9A_RS06705 (WP_013806188.1, 243 aa)
  (7R,8S)-7,8-diammoniononanoate + CO2 + ATP = (4R,5S)-dethiobiotin + ADP + phosphate + 3 H(+)
- BioB, Biotin synthase (COG0502; EC 2.8.1.6): AS9A_RS06710 (WP_013806189.1, 343 aa)
  (4R,5S)-dethiobiotin + (sulfur carrier)-SH + 2 reduced [2Fe-2S]-[ferredoxin] + 2 S-adenosyl-L-methionine = (sulfur carrier)-H + biotin + 2 5'-deoxyadenosine + 2 L-methionine + 2 oxidized [2Fe-2S]-[ferredoxin]
- BirA2, Biotin-protein ligase (COG0340; EC 6.3.4.15): AS9A_RS18350 (WP_013808618.1, 276 aa)
  biotin + L-lysyl-[protein] + ATP = N(6)-biotinyl-L-lysyl-[protein] + AMP + diphosphate + H(+)
Not found in this genome: BioW (COG1424)

Pathway or system: Biotin biosynthesis.
